Isoleucine, leucine, valine biosynthesis in Acetobacterium woodii DSM 1030

Genome GCF_000247605.1 (Clostridia); 11 of 11 orthologous groups present.

- IlvA, Threonine deaminase (COG1171; EC 4.3.1.19): AWO_RS06340 (WP_041668578.1, 409 aa), AWO_RS11805 (WP_014356667.1, 398 aa)
- IlvB, Acetolactate synthase large subunit (COG0028; EC 2.2.1.6): AWO_RS07205 (WP_014355787.1, 553 aa), AWO_RS11055 (WP_193353294.1, 547 aa)
- IlvH, Acetolactate synthase small subunit (COG0440; EC 2.2.1.6): AWO_RS11050 (WP_014356519.1, 165 aa)
- IlvC, Ketol-acid reductoisomerase (COG0059; EC 1.1.1.86): AWO_RS07170 (WP_014355780.1, 330 aa)
- IlvD, Dihydroxyacid dehydratase (COG0129; EC 4.2.1.9): AWO_RS07200 (WP_014355786.1, 554 aa)
- LeuA, Isopropylmalate synthase (COG0119; EC 2.3.3.13): AWO_RS01955 (WP_014354783.1, 510 aa), AWO_RS03975 (WP_014355182.1, 271 aa), AWO_RS03980 (WP_014355183.1, 317 aa), AWO_RS07175 (WP_014355781.1, 517 aa), AWO_RS07180 (WP_014355782.1, 526 aa)
- LeuC, 3-isopropylmalate dehydratase large subunit (COG0065; EC 4.2.1.33): AWO_RS01480 (WP_014354697.1, 428 aa), AWO_RS07185 (WP_041668593.1, 426 aa)
- LeuD, 3-isopropylmalate dehydratase small subunit (COG0066; EC 4.2.1.33): AWO_RS01485 (WP_014354698.1, 173 aa), AWO_RS07190 (WP_014355784.1, 162 aa)
- IlvE, Branched-chain amino acid aminotransferase (COG0115; EC 2.6.1.42): AWO_RS03090 (WP_014355009.1, 268 aa), AWO_RS03250 (WP_041668186.1, 353 aa), AWO_RS10390 (WP_014356392.1, 340 aa)
- AspB, Alanine aminotransferase (COG0436; EC 2.6.1.2): AWO_RS04055 (WP_014355198.1, 402 aa), AWO_RS08350 (WP_014356008.1, 373 aa), AWO_RS09060 (WP_014356142.1, 411 aa), AWO_RS15225 (WP_014357297.1, 405 aa)
- TyrB, Aromatic amino acid transferase (COG1448; EC 2.6.1.57): AWO_RS07040 (WP_014355754.1, 418 aa)
